Glycolate biosynthesis in Kingella denitrificans ATCC 33394

Class: Organic acid metabolism. Proteins placed by automatic annotation (unreviewed entries).

Sub-pathway: glycolate from 2-phosphoglycolate
Step 1 of 1: phosphoglycolate phosphatase (EC 3.1.3.18). Genes: gph (HMPREF9098_0923, F0EYI9)
  2-phosphoglycolate + H2O = glycolate + phosphate [RHEA:14369]
